Peptidoglycan biosynthesis in Maridesulfovibrio hydrothermalis AM13 = DSM 14728

Class: Cell wall biogenesis. Proteins placed by automatic annotation (unreviewed entries).

Member: D-alanine--D-alanine ligase (EC 6.3.2.4). Genes: ddl (DESAM_21658, L0RCM7)
  2 D-alanine + ATP = D-alanyl-D-alanine + ADP + phosphate + H(+) [RHEA:11224]
Member: UDP-N-acetylmuramate dehydrogenase (EC 1.3.1.98). Genes: murB (DESAM_20212, L0R709)
  UDP-N-acetyl-alpha-D-muramate + NADP(+) = UDP-N-acetyl-3-O-(1-carboxyvinyl)-alpha-D-glucosamine + NADPH + H(+) [RHEA:12248]
Member: UDP-N-acetylmuramoyl-L-alanine--D-glutamate ligase (EC 6.3.2.9). Genes: murD (DESAM_20208, L0R6Y7)
  UDP-N-acetyl-alpha-D-muramoyl-L-alanine + D-glutamate + ATP = UDP-N-acetyl-alpha-D-muramoyl-L-alanyl-D-glutamate + ADP + phosphate + H(+) [RHEA:16429]
Member: UDP-N-acetylglucosamine 1-carboxyvinyltransferase (EC 2.5.1.7). Genes: murA (DESAM_22481, L0RD95)
  phosphoenolpyruvate + UDP-N-acetyl-alpha-D-glucosamine = UDP-N-acetyl-3-O-(1-carboxyvinyl)-alpha-D-glucosamine + phosphate [RHEA:18681]
Member: UDP-N-acetylmuramate--L-alanine ligase (EC 6.3.2.8). Genes: murC (DESAM_20211, L0R8F7)
  UDP-N-acetyl-alpha-D-muramate + L-alanine + ATP = UDP-N-acetyl-alpha-D-muramoyl-L-alanine + ADP + phosphate + H(+) [RHEA:23372]
Member: UDP-N-acetylmuramoyl-L-alanyl-D-glutamate--2,6-diaminopimelate ligase (EC 6.3.2.13). Genes: murE (DESAM_20205, L0RAB2)
  UDP-N-acetyl-alpha-D-muramoyl-L-alanyl-D-glutamate + meso-2,6-diaminopimelate + ATP = UDP-N-acetyl-alpha-D-muramoyl-L-alanyl-gamma-D-glutamyl-meso-2,6-diaminopimelate + ADP + phosphate + H(+) [RHEA:23676]
Member: peptidoglycan glycosyltransferase (EC 2.4.99.28). Genes: DESAM_20186 (L0R8D3), rodA (DESAM_21056, L0RAU3), DESAM_22468 (L0REW0)
  [GlcNAc-(1->4)-Mur2Ac(oyl-L-Ala-gamma-D-Glu-L-Lys-D-Ala-D-Ala)](n)-di-trans,octa-cis-undecaprenyl diphosphate + beta-D-GlcNAc-(1->4)-Mur2Ac(oyl-L-Ala-gamma-D-Glu-L-Lys-D-Ala-D-Ala)-di-trans,octa-cis-undecaprenyl diphosphate = [GlcNAc-(1->4)-Mur2Ac(oyl-L-Ala-gamma-D-Glu-L-Lys-D-Ala-D-Ala)](n+1)-di-trans,octa-cis-undecaprenyl diphosphate + di-trans,octa-cis-undecaprenyl diphosphate + H(+) [RHEA:23708]
Member: UDP-N-acetylmuramoyl-tripeptide--D-alanyl-D-alanine ligase (EC 6.3.2.10). Genes: murF (DESAM_20206, L0R8F3)
  D-alanyl-D-alanine + UDP-N-acetyl-alpha-D-muramoyl-L-alanyl-gamma-D-glutamyl-meso-2,6-diaminopimelate + ATP = UDP-N-acetyl-alpha-D-muramoyl-L-alanyl-gamma-D-glutamyl-meso-2,6-diaminopimeloyl-D-alanyl-D-alanine + ADP + phosphate + H(+) [RHEA:28374]
Member: phospho-N-acetylmuramoyl-pentapeptide-transferase (EC 2.7.8.13). Genes: mraY (DESAM_20207, L0R704)
  UDP-N-acetyl-alpha-D-muramoyl-L-alanyl-gamma-D-glutamyl-meso-2,6-diaminopimeloyl-D-alanyl-D-alanine + di-trans,octa-cis-undecaprenyl phosphate = di-trans,octa-cis-undecaprenyl diphospho-N-acetyl-alpha-D-muramoyl-L-alanyl-D-glutamyl-meso-2,6-diaminopimeloyl-D-alanyl-D-alanine + UMP [RHEA:28386]
Member: undecaprenyldiphospho-muramoylpentapeptide beta-N-acetylglucosaminyltransferase (EC 2.4.1.227). Genes: murG (DESAM_20210, L0RAB7)
  di-trans,octa-cis-undecaprenyl diphospho-N-acetyl-alpha-D-muramoyl-L-alanyl-D-glutamyl-meso-2,6-diaminopimeloyl-D-alanyl-D-alanine + UDP-N-acetyl-alpha-D-glucosamine = di-trans,octa-cis-undecaprenyl diphospho-[N-acetyl-alpha-D-glucosaminyl-(1->4)]-N-acetyl-alpha-D-muramoyl-L-alanyl-D-glutamyl-meso-2,6-diaminopimeloyl-D-alanyl-D-alanine + UDP + H(+) [RHEA:31227]
Other members. Genes: murJ (DESAM_20680, L0R9T0), DESAM_21240 (L0RD96)
